# Cell wall organisation > hemicellulose > xylan

Organism: Oryza brachyantha
Source: MapMan bin assignment (PLAZA 5.0)

Cell wall organisation > hemicellulose > xylan > biosynthesis (28):
LOC102712677, OB04G26690, OB04G34540, LOC102706067, LOC102705568, OB01G51480, LOC102704465, OB03G24140, OB03G16270, OB03G36790, OB02G26230, LOC102716675, OB06G33070, LOC102719021, OB07G29800, OB07G32900, LOC102717250, OB10G14090, OB10G13110, OB02G38890, OB03G27620, LOC102708143, LOC102718599, LOC102722264, OB05G25060,
OB03G23290, OB01G51450, LOC102716602

Cell wall organisation > hemicellulose > xylan > modification and degradation (21):
LOC102707754, LOC102716907, LOC102709258, LOC102715306, OB07G32840, OB11G10100, OB12G10300, OB05G19330, OB05G21040, OB05G21130, OB03G45780, OB03G45790, LOC102708040, LOC102707601, LOC102704130, LOC102719719, LOC102719958, LOC102716828, LOC102719434, OB03G45760, LOC102707730

Identifier: 21.2.2
Parent bin: Cell wall organisation > hemicellulose
Child terms with annotated genes: Cell wall organisation > hemicellulose > xylan > biosynthesis (28); Cell wall organisation > hemicellulose > xylan > modification and degradation (21)
